# Amino acid metabolism > biosynthesis > aspartate family > aspartate-derived amino acids > methionine > transsulfuration pathway > cystathionine gamma-synthase

Organism: Dioscorea dumetorum
Source: MapMan bin assignment (PLAZA 5.0)

Genes assigned to this bin (2):
- DDU374G0014
- DDU049G0376

Identifier: 4.1.2.2.6.1.1
Parent bin: Amino acid metabolism > biosynthesis > aspartate family > aspartate-derived amino acids > methionine > transsulfuration pathway
